One subsystem of AGORA2 Lachnospiraceae nov ERR1203952, a genome-scale metabolic model of Lachnospiraceae nov ERR1203952, version 2.01: 12 reactions and 20 genes.
Reactions are grouped by the subsystem they have in other AGORA2 strains.

reaction | equation | compartment | EC | gene rule | PMID
aspartate kinase, irreversible | L-aspartate + ATP -> 4-Phospho-L-aspartate + ADP | cytoplasm | - | ERR1203952.contigs.RAST.CDS.2383 | -
aspartate-semialdehyde dehydrogenase | L-Aspartate 4-semialdehyde + Nicotinamide adenine dinucleotide phosphate + hydrogenphosphate <-> 4-Phospho-L-aspartate + proton + Nicotinamide adenine dinucleotide phosphate - reduced | cytoplasm | 1.2.1.11 | ERR1203952.contigs.RAST.CDS.588 | -
Choline sulfate sulfohydrolase | Choline sulfate + Water -> Choline + proton + sulfate | cytoplasm | 3.1.6.6 | ERR1203952.contigs.RAST.CDS.2890 or ERR1203952.contigs.RAST.CDS.3024 or ERR1203952.contigs.RAST.CDS.1603 or ERR1203952.contigs.RAST.CDS.405 or ERR1203952.contigs.RAST.CDS.1614 or ERR1203952.contigs.RAST.CDS.1613 or ERR1203952.contigs.RAST.CDS.1489 | -
homoserine dehydrogenase (NADH) | L-homoserine + Nicotinamide adenine dinucleotide <-> L-Aspartate 4-semialdehyde + proton + Nicotinamide adenine dinucleotide - reduced | cytoplasm | 1.1.1.3 | ERR1203952.contigs.RAST.CDS.2384 or ERR1203952.contigs.RAST.CDS.368 | -
homoserine dehydrogenase (NADPH) | L-homoserine + Nicotinamide adenine dinucleotide phosphate <-> L-Aspartate 4-semialdehyde + proton + Nicotinamide adenine dinucleotide phosphate - reduced | cytoplasm | 1.1.1.3 | ERR1203952.contigs.RAST.CDS.2384 or ERR1203952.contigs.RAST.CDS.368 | -
homoserine kinase | ATP + L-homoserine -> ADP + proton + O-phosphonato-L-homoserine(2-) | cytoplasm | 2.7.1.39 | ERR1203952.contigs.RAST.CDS.2374 | -
Threonine Synthase | Water + O-phosphonato-L-homoserine(2-) -> hydrogenphosphate + L-threonine | cytoplasm | 4.2.3.1 | ERR1203952.contigs.RAST.CDS.2020 | -
Threonine aldolase | L-threonine -> Acetaldehyde + Glycine | cytoplasm | - | ERR1203952.contigs.RAST.CDS.350 | -
L-Threonine Deaminase | L-threonine -> 2-Oxobutanoate + Ammonium | cytoplasm | 4.3.1.19 | ERR1203952.contigs.RAST.CDS.407 | -
3-Phospho-D-glycerateNAD+ 2-oxidoreductase | 3-Phospho-D-glycerate + Nicotinamide adenine dinucleotide <-> 3-phosphonatooxypyruvate(3-) + proton + Nicotinamide adenine dinucleotide - reduced | cytoplasm | 1.1.1.95 | ERR1203952.contigs.RAST.CDS.572 or ERR1203952.contigs.RAST.CDS.1112 or ERR1203952.contigs.RAST.CDS.2738 or ERR1203952.contigs.RAST.CDS.3030 | -
Phosphoserine Transaminase | 3-phosphonatooxypyruvate(3-) + L-glutamate -> 2-Oxoglutarate + O-Phospho-L-serine | cytoplasm | 2.6.1.52 | ERR1203952.contigs.RAST.CDS.571 | -
Phosphoserine Phosphatase (L-Serine) | Water + O-Phospho-L-serine -> hydrogenphosphate + L-serine | cytoplasm | 3.1.3.3 | ERR1203952.contigs.RAST.CDS.2374 | -

Genes: ERR1203952.contigs.RAST.CDS.588, ERR1203952.contigs.RAST.CDS.2383, ERR1203952.contigs.RAST.CDS.2890, ERR1203952.contigs.RAST.CDS.3024, ERR1203952.contigs.RAST.CDS.1603, ERR1203952.contigs.RAST.CDS.405, ERR1203952.contigs.RAST.CDS.1614, ERR1203952.contigs.RAST.CDS.1613, ERR1203952.contigs.RAST.CDS.1489, ERR1203952.contigs.RAST.CDS.2384, ERR1203952.contigs.RAST.CDS.368, ERR1203952.contigs.RAST.CDS.2374, ERR1203952.contigs.RAST.CDS.572, ERR1203952.contigs.RAST.CDS.1112, ERR1203952.contigs.RAST.CDS.2738, ERR1203952.contigs.RAST.CDS.3030, ERR1203952.contigs.RAST.CDS.571, ERR1203952.contigs.RAST.CDS.350, ERR1203952.contigs.RAST.CDS.407, ERR1203952.contigs.RAST.CDS.2020

Subsystem: Glycine, serine, alanine, and threonine metabolism